Oxalate degradation in Collimonas arenae

Class: Metabolic intermediate degradation. Proteins placed by automatic annotation (unreviewed entries).

Sub-pathway: CO(2) and formate from oxalate
Step 1 of 2: formyl-CoA transferase (EC 2.8.3.16). Genes: frc (LT85_2621, A0A0A1FDT1), frc (LT85_2619, A0A0A1FG30)
  formyl-CoA + oxalate = oxalyl-CoA + formate [RHEA:16545]
